Alternate Carbon Metabolism in Streptococcus plurextorum DSM 22810
Subsystem of EMBL GEMs Streptococcus plurextorum DSM 22810, a genome-scale metabolic model of Streptococcus plurextorum DSM 22810. It holds 77 reactions and 63 genes.
The model file names no subsystems; reactions are grouped by the subsystem or pathway that their identifiers have in BiGG, VMH, KEGG or MetaCyc, so a group may be only a fragment of its pathway.

1. 5-dehydro-D-gluconate reductase, EC 1.1.1.69
   5-Dehydro-D-gluconate + H+ + NADPH <=> D-Gluconate + NADP+  (cytosol)
   Genes: WP_037622597.1

2. Arbutin 6-phosphate glucohydrolase, EC 3.2.1.86
   Arbutin 6-phosphate + H2O => D-Glucose 6-phosphate + Hydroquinone  (cytosol)
   Genes: WP_027972083.1

3. Phosphoglucomutase, EC 5.4.2.5
   D-Glucose 1-phosphate <=> D-Glucose 6-phosphate  (cytosol)
   Genes: WP_027971517.1

4. Acetyl-CoA:acetoacetyl-CoA transferase, EC 2.8.3.8
   Acetoacetate + Acetyl-CoA => Acetoacetyl-CoA + Acetate  (cytosol)

5. N-Acetylneuraminate lyase, EC 4.1.3.3
   N-Acetylneuraminate => N-Acetyl-D-mannosamine + Pyruvate  (cytosol)
   Genes: WP_027972242.1

6. N-acetyl-D-mannosamine kinase, EC 2.7.1.60
   N-Acetyl-D-mannosamine + ATP => N-Acetyl-D-mannosamine 6-phosphate + ADP + H+  (cytosol)
   Genes: WP_027971089.1 or WP_027971311.1

7. N-acetylmannosamine 6-phosphate epimerase, EC 5.1.3.9
   N-Acetyl-D-mannosamine 6-phosphate <=> N-Acetyl-D-glucosamine 6-phosphate  (cytosol)
   Genes: WP_027972248.1

8. N-acetylglucosamine-6-phosphate deacetylase, EC 3.5.1.25
   N-Acetyl-D-glucosamine 6-phosphate + H2O => Acetate + D-Glucosamine 6-phosphate  (cytosol)
   Genes: WP_027971379.1 or WP_027972147.1

9. Glucosamine-6-phosphate deaminase, EC 3.5.99.6
   D-Glucosamine 6-phosphate + H2O => D-Fructose 6-phosphate + Ammonium  (cytosol)
   Genes: WP_027971183.1 or WP_027971380.1

10. D-fructose 6-phosphate phosphatase
   D-Fructose 6-phosphate + H2O => D-Fructose + Phosphate  (cytosol)
   Genes: WP_051176902.1

11. Hexokinase (D-fructose:ATP), EC 2.7.1.4
   ATP + D-Fructose => ADP + D-Fructose 6-phosphate + H+  (cytosol)
   Genes: WP_027971818.1

12. Mannose-6-phosphate isomerase, EC 5.3.1.8
   D-Mannose 6-phosphate <=> D-Fructose 6-phosphate  (cytosol)

13. Xylose isomerase, EC 5.3.1.5
   D-Glucose <=> D-Fructose  (cytosol)
   Genes: WP_027971595.1

14. Alcohol dehydrogenase (glycerol), EC 1.1.1.72
   D-Glyceraldehyde + H+ + NADH <=> Glycerol + NAD+  (cytosol)
   Genes: WP_027971286.1

15. Glycerol dehydrogenase, EC 1.1.1.6
   Glycerol + NAD+ => Dihydroxyacetone + H+ + NADH  (cytosol)
   Genes: WP_027971012.1

16. Alcohol dehydrogenase (butanol), EC 1.1.1, 1.1.1.-
   NAD+ + Butanol <=> Butanal + H+ + NADH  (cytosol)
   Genes: WP_027971286.1

17. L-fucose isomerase, EC 5.3.1.3
   D Arabinose <=> D-Ribulose  (cytosol)
   Genes: WP_027972101.1

18. L-arabinose isomerase, EC 5.3.1.4
   L-Arabinose <=> L-Ribulose  (cytosol)
   Genes: WP_027971315.1

19. L-ribulokinase (L-ribulose), EC 2.7.1.16
   ATP + L-Ribulose => ADP + H+ + L-Ribulose 5-phosphate  (cytosol)
   Genes: WP_027971317.1

20. L-ribulose-phosphate 4-epimerase, EC 5.1.3.4
   L-Ribulose 5-phosphate <=> D-Xylulose 5-phosphate  (cytosol)
   Genes: WP_027970960.1 or WP_027971316.1

21. L-ascorbate 6-phosphate lactonase, EC 3.1.1.-
   L-ascorbate-6-phosphate + H2O => 3-keto-L-gulonate-6-phosphate + H+  (cytosol)
   Genes: WP_024381204.1

22. 3-keto-L-gulonate 6-phosphate decarboxylase, EC 4.1.1.85
   3-keto-L-gulonate-6-phosphate + H+ => CO2 + L-Xylulose 5-phosphate  (cytosol)
   Genes: WP_027970962.1

23. L-xylulose 5-phosphate 3-epimerase, EC 5.1.3.22
   L-Xylulose 5-phosphate => L-Ribulose 5-phosphate  (cytosol)
   Genes: WP_027970961.1 or WP_027971316.1

24. 6-phospho-beta-glucosidase
   H2O + 6pgg c => D-Glucose 6-phosphate + D-Glucose  (cytosol)
   Genes: WP_027972083.1

25. 3,5-cyclic-nucleotide phosphodiesterase
   H2O + Cyclic diguanosine monophosphate => H+ + 5-Phosphoguanylyl(3->5)guanosine  (cytosol)
   Genes: WP_027971015.1 or WP_027971217.1

26. Fatty acid oxidation (Butanoyl-CoA )
   Butanoyl-CoA + FAD + H2O + NAD+ => Acetoacetyl-CoA + FADH2 + H+ + NADH  (cytosol)

27. Beta-fructofuranosidase, EC 3.2.1.26
   H2O + Sucrose 6-phosphate => D-Fructose + D-Glucose 6-phosphate  (cytosol)
   Genes: WP_027971820.1

28. Fructose-1-phosphate kinase, EC 2.7.1.56
   ATP + D-Fructose 1-phosphate => ADP + D-Fructose 1,6-bisphosphate + H+  (cytosol)
   Genes: WP_027972546.1

29. Glycerol-3-phosphatase, EC 3.1.3.21
   Glycerol 3-phosphate + H2O => Glycerol + Phosphate  (cytosol)
   Genes: WP_051176902.1

30. Aldose-1-epimerase, EC 5.1.3.3
   Beta D-Galactose => D-Galactose  (periplasm)
   Genes: WP_027971378.1 or WP_027972174.1

31. A-galactosidase (melibiose), EC 3.2.1.22
   H2O + Melibiose => D-Galactose + D-Glucose  (cytosol)
   Genes: WP_027971692.1 or WP_027972172.1

32. Galactokinase, EC 2.7.1.6
   ATP + D-Galactose <=> ADP + Alpha-D-Galactose 1-phosphate + H+  (cytosol)
   Genes: WP_027971913.1

33. Glucuronate isomerase (D-glucuronate), EC 5.3.1.12
   D-Glucuronate <=> D-Fructuronate  (cytosol)
   Genes: WP_027971304.1

34. Mannonate oxidoreductase, EC 1.1.1.57
   D-Mannonate + NAD+ <=> D-Fructuronate + H+ + NADH  (cytosol)

35. Glucuronate isomerase (D-galacturonate), EC 5.3.1.12
   D-Galacturonate <=> D-Tagaturonate  (cytosol)
   Genes: WP_027971304.1

36. Ketoinositol reductase
   Myo-Inositol + NADP+ <=> H+ + NADPH + 2-Inosose  (cytosol)

37. B-galactosidase, EC 3.2.1.23
   H2O + Lactose => D-Galactose + D-Glucose  (cytosol)
   Genes: WP_027971295.1 or WP_027971312.1

38. D-mannonate hydrolyase, EC 4.2.1.8
   D-Mannonate => 2-Dehydro-3-deoxy-D-gluconate + H2O  (cytosol)
   Genes: WP_027971303.1

39. 2-dehydro-3-deoxygluconokinase, EC 2.7.1.45
   2-Dehydro-3-deoxy-D-gluconate + ATP => 2-Dehydro-3-deoxy-D-gluconate 6-phosphate + ADP + H+  (cytosol)
   Genes: WP_027971308.1

40. 2-Oxobutanoate formate lyase, EC 2.3.1.54
   2-Oxobutanoate + CoA => Formate + Propanoyl-CoA  (cytosol)
   Genes: WP_027971476.1 and WP_027972321.1

41. Pyruvate synthase
   2-Oxobutanoate + CoA + Ferredoxin (oxidized form 4:2) <=> CO2 + H+ + Propanoyl-CoA + Ferredoxin (reduced form 4:2)  (cytosol)

42. Phosphate acetyltransferase, EC 2.3.1.8
   Phosphate + Propanoyl-CoA => CoA + Propanoyl phosphate  (cytosol)
   Genes: WP_027971149.1

43. Propionate kinase, EC 2.7.2.15
   ADP + Propanoyl phosphate <=> ATP + Propionate (n-C3:0)  (cytosol)
   Genes: WP_027972664.1

44. Acetate-CoA ligase (ADP-forming), EC 6.2.1.13
   ATP + CoA + Propionate (n-C3:0) => ADP + Phosphate + Propanoyl-CoA  (cytosol)

45. Phosphofructokinase, EC 2.7.1.56
   ATP + D-Tagatose 6-phosphate => ADP + H+ + D-Tagatose 1,6-biphosphate  (cytosol)
   Genes: WP_027971391.1 or WP_027971585.1 or WP_027971735.1

46. Tagatose-bisphosphate aldolase, EC 4.1.2.40
   D-Tagatose 1,6-biphosphate <=> Dihydroxyacetone phosphate + Glyceraldehyde 3-phosphate  (cytosol)
   Genes: WP_027971586.1

47. Rhamnulose-1-phosphate aldolase, EC 4.1.2.19
   L-Rhamnulose 1-phosphate <=> Dihydroxyacetone phosphate + L-Lactaldehyde  (cytosol)
   Genes: WP_027971287.1

48. Lactaldehyde dehydrogenase, EC 1.2.1.22
   H2O + L-Lactaldehyde + NAD+ => 2 H+ + L-Lactate + NADH  (cytosol)

49. Phosphoglycolate phosphatase, EC 3.1.3.18
   2-Phosphoglycolate + H2O => Glycolate + Phosphate  (cytosol)
   Genes: WP_027971976.1

50. Phosphomannomutase, EC 5.4.2.8
   D-Mannose 1-phosphate <=> D-Mannose 6-phosphate  (cytosol)
   Genes: WP_027971068.1

51. Mannose 6-phosphate phosphatase
   H2O + D-Mannose 6-phosphate => D-Mannose + Phosphate  (cytosol)
   Genes: WP_027971045.1 or WP_051176902.1

52. Hexokinase (D-mannose:ATP), EC 2.7.1.7
   ATP + D-Mannose => ADP + H+ + D-Mannose 6-phosphate  (cytosol)

53. Phosphopentomutase, EC 5.4.2, 5.4.2.2, 5.4.2.7
   Alpha-D-Ribose 1-phosphate <=> Alpha-D-Ribose 5-phosphate  (cytosol)
   Genes: WP_027972368.1

54. Ribose 5-phosphate phosphatase
   H2O + Alpha-D-Ribose 5-phosphate => Phosphate + D-Ribose  (cytosol)
   Genes: WP_051176902.1

55. Ribokinase, EC 2.7.1.15
   ATP + D-Ribose => ADP + H+ + Alpha-D-Ribose 5-phosphate  (cytosol)

56. Phosphopentomutase 2 (deoxyribose), EC 5.4.2.7
   2-Deoxy-D-ribose 1-phosphate <=> 2-Deoxy-D-ribose 5-phosphate  (cytosol)
   Genes: WP_027972368.1

57. Deoxyribose-phosphate aldolase, EC 4.1.2.4
   2-Deoxy-D-ribose 5-phosphate => Acetaldehyde + Glyceraldehyde 3-phosphate  (cytosol)
   Genes: WP_027970904.1

58. Aldehyde dehydrogenase (acetaldehyde, NAD), EC 1.2.1.5
   Acetaldehyde + H2O + NAD+ => Acetate + 2 H+ + NADH  (cytosol)
   Genes: WP_027970947.1

59. L-rhamnose isomerase, EC 5.3.1.14
   L-Rhamnose <=> L-Rhamnulose  (cytosol)
   Genes: WP_027971288.1

60. Rhamnulokinase, EC 2.7.1.5
   ATP + L-Rhamnulose => ADP + H+ + L-Rhamnulose 1-phosphate  (cytosol)
   Genes: WP_051176889.1

61. Sucrose hydrolyzing enzyme, EC 3.2.1.48
   H2O + Sucrose => D-Fructose + D-Glucose  (cytosol)
   Genes: WP_027971820.1 or WP_027971974.1

62. Trehalose-6-phosphate hydrolase, EC 3.2.1.93
   H2O + Alpha,alpha'-Trehalose 6-phosphate => D-Glucose 6-phosphate + D-Glucose  (cytosol)
   Genes: WP_027972193.1

63. UDPglucose 4-epimerase, EC 5.1.3.2
   UDPglucose <=> UDPgalactose  (cytosol)
   Genes: WP_027971915.1

64. Xylose isomerase, EC 5.3.1.5
   D-Xylose <=> D-Xylulose  (cytosol)
   Genes: WP_027971595.1

65. Xylulokinase, EC 2.7.1.17
   ATP + D-Xylulose => ADP + H+ + D-Xylulose 5-phosphate  (cytosol)
   Genes: WP_027971596.1 or WP_027972154.1

66. Amylomaltase (maltotriose), EC 2.4.1.25
   Maltose + Maltotriose => D-Glucose + Maltotetraose  (cytosol)
   Genes: WP_027971421.1

67. Amylomaltase (maltotetraose), EC 2.4.1.25
   Maltose + Maltotetraose => D-Glucose + Maltopentaose  (cytosol)
   Genes: WP_027971421.1

68. Amylomaltase (maltopentaose), EC 2.4.1.25
   Maltose + Maltopentaose => D-Glucose + Maltohexaose  (cytosol)
   Genes: WP_027971421.1

69. Amylomaltase (maltohexaose), EC 2.4.1.25
   Maltose + Maltohexaose => D-Glucose + Maltoheptaose  (cytosol)
   Genes: WP_027971421.1

70. Maltodextrin glucosidase (maltoheptaose), EC 3.2.1.20
   H2O + Maltoheptaose => D-Glucose + Maltohexaose  (cytosol)
   Genes: WP_027971974.1 or WP_051176895.1

71. Maltodextrin glucosidase (maltohexaose), EC 3.2.1.20
   H2O + Maltohexaose => D-Glucose + Maltopentaose  (cytosol)
   Genes: WP_027971974.1 or WP_051176895.1

72. Maltodextrin glucosidase (maltopentaose), EC 3.2.1.74
   H2O + Maltopentaose => D-Glucose + Maltotetraose  (cytosol)
   Genes: WP_027971974.1 or WP_051176895.1

73. Maltodextrin glucosidase (maltotetraose)
   H2O + Maltotetraose => D-Glucose + Maltotriose  (cytosol)
   Genes: WP_027971974.1 or WP_051176895.1

74. Maltodextrin glucosidase (maltotriose), EC 3.2.1.20
   H2O + Maltotriose => D-Glucose + Maltose  (cytosol)
   Genes: WP_027971974.1 or WP_051176895.1

75. Maltodextrin phosphorylase (maltopentaose), EC 2.4.1.1
   Maltopentaose + Phosphate <=> D-Glucose 1-phosphate + Maltotetraose  (cytosol)
   Genes: WP_027971422.1

76. Maltodextrin phosphorylase (maltohexaose), EC 2.4.1.1
   Maltohexaose + Phosphate <=> D-Glucose 1-phosphate + Maltopentaose  (cytosol)
   Genes: WP_027971422.1

77. Maltodextrin phosphorylase (maltoheptaose), EC 2.4.1.1
   Maltoheptaose + Phosphate <=> D-Glucose 1-phosphate + Maltohexaose  (cytosol)
   Genes: WP_027971422.1

Genes: WP_037622597.1, WP_027972083.1, WP_027972242.1, WP_027971379.1, WP_027972147.1, WP_027971286.1, WP_027970947.1, WP_027971421.1, WP_027972248.1, WP_027971089.1, WP_027971311.1, WP_027972101.1, WP_027971315.1, WP_024381204.1, WP_027971015.1, WP_027971217.1, WP_027971308.1, WP_027970904.1, WP_051176902.1, WP_027971820.1, WP_027972546.1, WP_027971183.1, WP_027971380.1, WP_027971913.1, WP_027971378.1, WP_027972174.1, WP_027971692.1, WP_027972172.1, WP_027971012.1, WP_027971304.1, WP_027971818.1, WP_027970962.1, WP_027971295.1, WP_027971312.1, WP_027971974.1, WP_051176895.1, WP_027971422.1, WP_027971045.1, WP_027971303.1, WP_027971476.1, WP_027972321.1, WP_027971391.1, WP_027971585.1, WP_027971735.1, WP_027971976.1, WP_027971517.1, WP_027971068.1, WP_027972664.1, WP_027972368.1, WP_027971149.1, WP_027971317.1, WP_027970960.1, WP_027971316.1, WP_027971288.1, WP_051176889.1, WP_027971287.1, WP_027971586.1, WP_027972193.1, WP_027971915.1, WP_027970961.1, WP_027971595.1, WP_027971596.1, WP_027972154.1